A KEGG organism pathway
Organism: Borreliella valaisiana (Prokaryotes > Bacteria > Spirochaetota > Borreliella)
Genes are placed on KEGG's reference pathway by orthology. The organism may not use every step.

[Reactions]
* Acetyl-CoA <=> Acetoacetyl-CoA. 2 Acetyl-CoA <=> CoA + Acetoacetyl-CoA (R00238, EC 2.3.1.9). Catalysed by acetyl-CoA C-acetyltransferase: P613_00545.
* Acetoacetyl-CoA + Acetyl-CoA => (S)-3-Hydroxy-3-methylglutaryl-CoA. (S)-3-Hydroxy-3-methylglutaryl-CoA + CoA <=> Acetyl-CoA + H2O + Acetoacetyl-CoA (R01978, EC 2.3.3.10). Catalysed by hydroxymethylglutaryl-CoA synthase: P613_03490.

The pathway described above: Butanoate metabolism - Borreliella valaisiana
KEGG pathway bvt00650
Class: Metabolism > Carbohydrate metabolism
